A KEGG organism pathway
Organism: Burkholderia mallei NCTC 10247 (Prokaryotes > Bacteria > Betaproteobacteria > Burkholderia)
Derived from the reference map by orthology, which does not show that the pathway is active here.

Reactions
D-Glucose 1-phosphate => dTDP-glucose. dTTP + D-Glucose 1-phosphate <=> Diphosphate + dTDP-glucose (R02328, EC 2.7.7.24). Catalysed by glucose-1-phosphate thymidylyltransferase: rfbA (BM44_1351).
dTDP-glucose => dTDP-4-oxo-6-deoxy-D-glucose. dTDP-glucose <=> dTDP-4-oxo-6-deoxy-D-glucose + H2O (R06513, EC 4.2.1.46). Catalysed by dTDP-glucose 4,6-dehydratase: rfbB (BM44_1350).

This pathway is Acarbose and validamycin biosynthesis - Burkholderia mallei NCTC 10247.
KEGG pathway bmaz00525
Class: Metabolism > Biosynthesis of other secondary metabolites
